Tyrosine, Tryptophan, and Phenylalanine Metabolism in Lactobacillus uvarum DSM 19971
Subsystem of EMBL GEMs Lactobacillus uvarum DSM 19971, a genome-scale metabolic model of Lactobacillus uvarum DSM 19971. It holds 18 reactions and 21 genes.
The model file names no subsystems; reactions are grouped by the subsystem or pathway that their identifiers have in BiGG, VMH, KEGG or MetaCyc, so a group may be only a fragment of its pathway.

- D-Erythrose 4-phosphate + H2O + Phosphoenolpyruvate -> 2-Dehydro-3-deoxy-D-arabino-heptonate 7-phosphate + Phosphate in the cytosol. 3-deoxy-D-arabino-heptulosonate 7-phosphate synthetase (EC 2.5.1.54), encoded by WP_057737766.1.
- 2-Dehydro-3-deoxy-D-arabino-heptonate 7-phosphate -> 3-Dehydroquinate + Phosphate in the cytosol. 3-dehydroquinate synthase (EC 4.2.3.4), encoded by WP_057737764.1.
- 3-Dehydroquinate -> 3-Dehydroshikimate + H2O in the cytosol. 3-dehydroquinate dehydratase, irreversible (EC 4.2.1.10), encoded by WP_057736409.1.
- 3-Dehydroshikimate + H+ + NADPH <-> NADP+ + Shikimate in the cytosol. Shikimate dehydrogenase (EC 1.1.1.282), encoded by WP_057736407.1.
- ATP + Shikimate -> ADP + H+ + Shikimate 5-phosphate in the cytosol. Shikimate kinase (EC 2.7.1.71), encoded by WP_057737188.1.
- Phosphoenolpyruvate + Shikimate 5-phosphate <-> 5-O-(1-Carboxyvinyl)-3-phosphoshikimate + Phosphate in the cytosol. 3-phosphoshikimate 1-carboxyvinyltransferase (EC 2.5.1.19), encoded by WP_057737192.1.
- 5-O-(1-Carboxyvinyl)-3-phosphoshikimate -> Chorismate + Phosphate in the cytosol. Chorismate synthase (EC 4.2.3.5), encoded by WP_057737196.1.
- Chorismate + L-Glutamine -> Anthranilate + L-Glutamate + H+ + Pyruvate in the cytosol. Anthranilate synthase (EC 4.1.3.27), encoded by WP_057736724.1 or WP_057737955.1 or (WP_057736724.1 and WP_057736725.1).
- Anthranilate + 5-Phospho-alpha-D-ribose 1-diphosphate -> Diphosphate + N-(5-Phospho-D-ribosyl)anthranilate in the cytosol. Anthranilate phosphoribosyltransferase (EC 2.4.2.18), encoded by WP_057736722.1 or WP_057736724.1.
- N-(5-Phospho-D-ribosyl)anthranilate -> 1-(2-Carboxyphenylamino)-1-deoxy-D-ribulose 5-phosphate in the cytosol. Phosphoribosylanthranilate isomerase (irreversible) (EC 5.3.1.24), encoded by WP_083489058.1.
- 1-(2-Carboxyphenylamino)-1-deoxy-D-ribulose 5-phosphate + H+ -> C'-(3-Indolyl)-glycerol 3-phosphate + CO2 + H2O in the cytosol. Indole-3-glycerol-phosphate synthase (EC 4.1.1.48), encoded by WP_057736720.1.
- C'-(3-Indolyl)-glycerol 3-phosphate + L-Serine -> Glyceraldehyde 3-phosphate + H2O + L-Tryptophan in the cytosol. Tryptophan synthase (indoleglycerol phosphate) (EC 4.2.1.20), encoded by WP_057736575.1 and WP_057736717.1.
- C'-(3-Indolyl)-glycerol 3-phosphate -> Glyceraldehyde 3-phosphate + Indole in the cytosol. Tryptophan synthase (indoleglycerol phosphate) (EC 4.2.1.20), encoded by WP_057736717.1.
- Indole + L-Serine -> H2O + L-Tryptophan in the cytosol. Tryptophan synthase (indole) (EC 4.2.1.20), encoded by WP_057736575.1.
- 2-Oxoglutarate + L-Phenylalanine <-> L-Glutamate + Phenylpyruvate in the cytosol. Phenylalanine transaminase (EC 2.6.1.9), encoded by WP_057735666.1 or WP_057737294.1 or WP_057737304.1 or WP_057738440.1 or WP_057738465.1.
- 2-Oxoglutarate + L-Tyrosine <-> 3-(4-Hydroxyphenyl)pyruvate + L-Glutamate in the cytosol. Tyrosine transaminase (EC 2.6.1.1, 2.6.1.5, 2.6.1.57), encoded by WP_057735666.1 or WP_057737294.1 or WP_057737304.1 or WP_057738440.1 or WP_057738465.1.
- Chorismate -> Prephenate in the cytosol. Chorismate mutase (EC 5.4.99.5), encoded by WP_057737766.1.
- NAD+ + Prephenate -> 3-(4-Hydroxyphenyl)pyruvate + CO2 + NADH in the cytosol. Prephenate dehydrogenase (EC 1.3.1.12), encoded by WP_057737190.1 or WP_057737192.1.

Genes: WP_057736722.1, WP_057736724.1, WP_057737955.1, WP_057736725.1, WP_057737766.1, WP_057737196.1, WP_057737764.1, WP_057736409.1, WP_057736720.1, WP_057735666.1, WP_057737294.1, WP_057737304.1, WP_057738440.1, WP_057738465.1, WP_057737190.1, WP_057737192.1, WP_083489058.1, WP_057736407.1, WP_057737188.1, WP_057736575.1, WP_057736717.1